# Tyrosine metabolism - Tessaracoccus sp. T2.5-30
KEGG pathway tez00350
Organism: Tessaracoccus sp. T2.5-30 (Prokaryotes > Bacteria > Actinomycetota > Tessaracoccus)
Genes are placed on KEGG's reference pathway by orthology. The organism may not use every step.
Class: Metabolism > Amino acid metabolism

## Reactions
L-Tyrosine <=> 3-(4-Hydroxyphenyl)pyruvate. L-Tyrosine + 2-Oxoglutarate <=> 3-(4-Hydroxyphenyl)pyruvate + L-Glutamate (R00734, EC 2.6.1.57, 2.6.1.9). Catalysed by histidinol-phosphate aminotransferase: BKM78_01060; aromatic-amino-acid transaminase: BKM78_01760.
Tyramine => 4-Hydroxyphenylacetaldehyde. Tyramine + H2O + Oxygen <=> 4-Hydroxyphenylacetaldehyde + Ammonia + Hydrogen peroxide (R02382, EC 1.4.3.4). Catalysed by monoamine oxidase: BKM78_10760.
Maleylpyruvate <=> 3-Fumarylpyruvate (R03868, EC 5.2.1.4). Catalysed by maleylpyruvate isomerase: BKM78_13085.
Succinate semialdehyde => Succinate. Succinate semialdehyde + NAD+ + H2O <=> Succinate + NADH + H+ (R00713, EC 1.2.1.16). Catalysed by succinate-semialdehyde dehydrogenase / glutarate-semialdehyde dehydrogenase: BKM78_10590.
Succinate semialdehyde => Succinate. Succinate semialdehyde + NADP+ + H2O <=> Succinate + NADPH + H+ (R00714, EC 1.2.1.16, 1.2.1.79). Catalysed by succinate-semialdehyde dehydrogenase / glutarate-semialdehyde dehydrogenase: BKM78_10590.
Dopamine => 3,4-Dihydroxyphenylacetaldehyde. Dopamine + H2O + Oxygen <=> 3,4-Dihydroxyphenylacetaldehyde + Ammonia + Hydrogen peroxide (R04300, EC 1.4.3.4). Catalysed by monoamine oxidase: BKM78_10760.
3-Methoxytyramine => 3-Methoxy-4-hydroxyphenylacetaldehyde. 3-Methoxytyramine + H2O + Oxygen <=> 3-Methoxy-4-hydroxyphenylacetaldehyde + Hydrogen peroxide + Ammonia (R04890, EC 1.4.3.4). Catalysed by monoamine oxidase: BKM78_10760.
L-Noradrenaline => 3,4-Dihydroxymandelaldehyde. L-Noradrenaline + H2O + Oxygen <=> 3,4-Dihydroxymandelaldehyde + Ammonia + Hydrogen peroxide (R02532, EC 1.4.3.4). Catalysed by monoamine oxidase: BKM78_10760.
L-Normetanephrine => 3-Methoxy-4-hydroxyphenylglycolaldehyde. L-Normetanephrine + H2O + Oxygen <=> 3-Methoxy-4-hydroxyphenylglycolaldehyde + Ammonia + Hydrogen peroxide (R04893, EC 1.4.3.4). Catalysed by monoamine oxidase: BKM78_10760.
L-Adrenaline => 3,4-Dihydroxymandelaldehyde. L-Adrenaline + H2O + Oxygen <=> 3,4-Dihydroxymandelaldehyde + Methylamine + Hydrogen peroxide (R02919, EC 1.4.3.4). Catalysed by monoamine oxidase: BKM78_10760.
L-Metanephrine => 3-Methoxy-4-hydroxyphenylglycolaldehyde. L-Metanephrine + H2O + Oxygen <=> 3-Methoxy-4-hydroxyphenylglycolaldehyde + Hydrogen peroxide + Methylamine (R04894, EC 1.4.3.4). Catalysed by monoamine oxidase: BKM78_10760.
